Organism: Leishmania martiniquensis. Proteins placed by automatic annotation (unreviewed entries).

Sub-pathway: 5,6,7,8-tetrahydrofolate from 7,8-dihydrofolate
Step 1 of 1: dihydrofolate reductase (EC 1.5.1.3); thymidylate synthase (EC 2.1.1.45). Genes: LSCM1_07994 (A0A836KXP6)
  (6S)-5,6,7,8-tetrahydrofolate + NADP(+) = 7,8-dihydrofolate + NADPH + H(+) [RHEA:15009]
  dUMP + (6R)-5,10-methylene-5,6,7,8-tetrahydrofolate = 7,8-dihydrofolate + dTMP [RHEA:12104]

Pathway: tetrahydrofolate biosynthesis (cofactor biosynthesis) in Leishmania martiniquensis.
